MapMan bin: Chromatin organisation > post-translational histone modification > histone deacetylation > HD1 histone deacetylase family > class-III histone deacetylase
Species: Chenopodium quinoa
Database: MapMan bin assignment (PLAZA 5.0)
Identifier: 12.3.2.1.3
Parent bin: Chromatin organisation > post-translational histone modification > histone deacetylation > HD1 histone deacetylase family

Genes assigned to this bin (4):
AUR62022066 AUR62022067 LOC110705454 LOC110705453
